CoA synthesis in Anaerosalibacter bizertensis Med78 601 WT 4W RMD 3
Subsystem of AGORA2 Anaerosalibacter bizertensis Med78 601 WT 4W RMD 3, a genome-scale metabolic model of Anaerosalibacter bizertensis Med78 601 WT 4W RMD 3, version 2.01. It holds 9 reactions and 6 genes.

1. acyl-carrier protein synthase (ACPS1), EC 2.7.8.7
   apoprotein + CoA → acyl carrier protein + H+ + adenosine 3,5-bismonophosphate(4-)  (cytosol)

2. 3-methyl-2-oxobutanoate hydroxymethyltransferase (MOHMT), EC 2.1.2.11
   3-methyl-2-oxobutanoate + H2O + 5,10-Methylenetetrahydrofolate → 2-Dehydropantoate + 5,6,7,8-Tetrahydrofolate  (cytosol)
   Genes: Anaerosalibacter_bizertensis_Med78_601_WT_4W_RMD_3.RAST.CDS.726

3. pantothenate synthase (PANTS), EC 6.3.2.1
   beta-alanine + ATP + (R)-Pantoate → AMP + H+ + (R)-Pantothenate + Diphosphate  (cytosol)
   Genes: Anaerosalibacter_bizertensis_Med78_601_WT_4W_RMD_3.RAST.CDS.727

4. Pantothenate Kinase (PNTK), EC 2.7.1.33
   ATP + (R)-Pantothenate → D-4-Phosphopantothenate + ADP + H+  (cytosol)
   Genes: Anaerosalibacter_bizertensis_Med78_601_WT_4W_RMD_3.RAST.CDS.763

5. Phosphopantothenate-Cysteine Ligase (PPNCL3), EC 6.3.2.-, 6.3.2.5
   D-4-Phosphopantothenate + ATP + L-cysteine → N-((R)-4-Phosphopantothenoyl)-L-cysteine + AMP + H+ + Diphosphate  (cytosol)
   Genes: Anaerosalibacter_bizertensis_Med78_601_WT_4W_RMD_3.RAST.CDS.528

6. Phosphopantothenoylcysteine Decarboxylase (PPCDC), EC 4.1.1.36
   N-((R)-4-Phosphopantothenoyl)-L-cysteine + H+ → CO2 + Pantetheine 4-phosphate  (cytosol)
   Genes: Anaerosalibacter_bizertensis_Med78_601_WT_4W_RMD_3.RAST.CDS.528 and Anaerosalibacter_bizertensis_Med78_601_WT_4W_RMD_3.RAST.CDS.528

7. Phosphopantetheine Adenylyltransferase (Ec 2.7.7.3) (PTPAT)
   ATP + H+ + Pantetheine 4-phosphate → Dephospho-CoA + Diphosphate  (cytosol)
   Genes: Anaerosalibacter_bizertensis_Med78_601_WT_4W_RMD_3.RAST.CDS.547

8. Dephospho Coenzyme A Kinase (DPCOAK), EC 2.7.1.24
   ATP + Dephospho-CoA → ADP + CoA + H+  (cytosol)
   Genes: Anaerosalibacter_bizertensis_Med78_601_WT_4W_RMD_3.RAST.CDS.2392

9. (R)-4-Phosphopantothenate:L-Cysteine Ligase Ec:6.3.2.5 (r0671)
   D-4-Phosphopantothenate + CTP + L-cysteine → N-((R)-4-Phosphopantothenoyl)-L-cysteine + CMP + H+ + Diphosphate  (cytosol)
   Genes: Anaerosalibacter_bizertensis_Med78_601_WT_4W_RMD_3.RAST.CDS.528

Genes: Anaerosalibacter_bizertensis_Med78_601_WT_4W_RMD_3.RAST.CDS.2392, Anaerosalibacter_bizertensis_Med78_601_WT_4W_RMD_3.RAST.CDS.726, Anaerosalibacter_bizertensis_Med78_601_WT_4W_RMD_3.RAST.CDS.727, Anaerosalibacter_bizertensis_Med78_601_WT_4W_RMD_3.RAST.CDS.763, Anaerosalibacter_bizertensis_Med78_601_WT_4W_RMD_3.RAST.CDS.528, Anaerosalibacter_bizertensis_Med78_601_WT_4W_RMD_3.RAST.CDS.547